MapMan bin: Cellular respiration > oxidative phosphorylation > NADH dehydrogenase complex > non-core modules > alpha subcomplex
Species: Chara braunii
Database: MapMan bin assignment (PLAZA 5.0)
Identifier: 2.4.1.4.1
Parent bin: Cellular respiration > oxidative phosphorylation > NADH dehydrogenase complex > non-core modules
Child terms with annotated genes: Cellular respiration > oxidative phosphorylation > NADH dehydrogenase complex > non-core modules > alpha subcomplex > component NDUFA1 (1); Cellular respiration > oxidative phosphorylation > NADH dehydrogenase complex > non-core modules > alpha subcomplex > component NDUFA13 (1); Cellular respiration > oxidative phosphorylation > NADH dehydrogenase complex > non-core modules > alpha subcomplex > component NDUFA3 (1); Cellular respiration > oxidative phosphorylation > NADH dehydrogenase complex > non-core modules > alpha subcomplex > component NDUFA5 (1); Cellular respiration > oxidative phosphorylation > NADH dehydrogenase complex > non-core modules > alpha subcomplex > component NDUFA6 (1); Cellular respiration > oxidative phosphorylation > NADH dehydrogenase complex > non-core modules > alpha subcomplex > component NDUFA7 (2); Cellular respiration > oxidative phosphorylation > NADH dehydrogenase complex > non-core modules > alpha subcomplex > component NDUFA8 (1); Cellular respiration > oxidative phosphorylation > NADH dehydrogenase complex > non-core modules > alpha subcomplex > component NDUFA9 (1); Cellular respiration > oxidative phosphorylation > NADH dehydrogenase complex > non-core modules > alpha subcomplex > component NDUFA12 (1)

Cellular respiration > oxidative phosphorylation > NADH dehydrogenase complex > non-core modules > alpha subcomplex > component NDUFA1 (1):
CBR_g5630

Cellular respiration > oxidative phosphorylation > NADH dehydrogenase complex > non-core modules > alpha subcomplex > component NDUFA13 (1):
CBR_g9031

Cellular respiration > oxidative phosphorylation > NADH dehydrogenase complex > non-core modules > alpha subcomplex > component NDUFA3 (1):
CBR_g39207

Cellular respiration > oxidative phosphorylation > NADH dehydrogenase complex > non-core modules > alpha subcomplex > component NDUFA5 (1):
CBR_g31069

Cellular respiration > oxidative phosphorylation > NADH dehydrogenase complex > non-core modules > alpha subcomplex > component NDUFA6 (1):
CBR_g52457

Cellular respiration > oxidative phosphorylation > NADH dehydrogenase complex > non-core modules > alpha subcomplex > component NDUFA7 (2):
CBR_g37656, CBR_g51941

Cellular respiration > oxidative phosphorylation > NADH dehydrogenase complex > non-core modules > alpha subcomplex > component NDUFA8 (1):
CBR_g31386

Cellular respiration > oxidative phosphorylation > NADH dehydrogenase complex > non-core modules > alpha subcomplex > component NDUFA9 (1):
CBR_g12802

Cellular respiration > oxidative phosphorylation > NADH dehydrogenase complex > non-core modules > alpha subcomplex > component NDUFA12 (1):
CBR_g23185
